# Atrazine degradation - Ensifer aridi
KEGG pathway eaw00791
Organism: Ensifer aridi (Prokaryotes > Bacteria > Alphaproteobacteria > Ensifer)
The steps and any description are KEGG's general ones. This genome's genes are matched to them by orthology.
Only part of this genome's gene assignments is listed here.
Class: Metabolism > Xenobiotics biodegradation and metabolism

[Reactions]
  Urea => CO2. Urea + H2O <=> CO2 + 2 Ammonia (R00131, EC 3.5.1.5). Catalysed by urease subunit alpha: ureC (ACEP9W_00335).
  Urea => HCO3-. Urea + 2 H2O <=> HCO3- + 2 Ammonia (R13420, EC 3.5.1.5). Catalysed by urease subunit alpha: ureC.
  Hydroxyatrazine => N-Isopropylammelide. Hydroxyatrazine + H2O <=> N-Isopropylammelide + Ethylamine (R05559, EC 3.5.4.43). Catalysed by hydroxydechloroatrazine ethylaminohydrolase: ACEP9W_18310.
  2-Chloro-4-hydroxy-6-amino-1,3,5-triazine => Ammelide. 2-Chloro-4-hydroxy-6-amino-1,3,5-triazine + H2O <=> Ammelide + Hydrochloric acid (R06966, EC 3.5.4.43). Catalysed by hydroxydechloroatrazine ethylaminohydrolase: ACEP9W_18310.
